L-valine biosynthesis in Croceibacterium mercuriale

Class: Amino-acid biosynthesis. Proteins placed by automatic annotation (unreviewed entries).

Sub-pathway: L-valine from pyruvate
Step 1 of 4: acetolactate synthase (EC 2.2.1.6). Genes: PK98_05040 (A0A0B2BWD7), PK98_05035 (A0A0B2C0Y2)
  2 pyruvate + H(+) = (2S)-2-acetolactate + CO2 [RHEA:25249]
Step 2 of 4: ketol-acid reductoisomerase (NADP(+)) (EC 1.1.1.86); ketol-acid reductoisomerase [NAD(P)(+)] (EC 1.1.1.383). Genes: ilvC (PK98_05045, A0A0B2BWY6)
  (2R)-2,3-dihydroxy-3-methylbutanoate + NADP(+) = (2S)-2-acetolactate + NADPH + H(+) [RHEA:22068]
  (2R,3R)-2,3-dihydroxy-3-methylpentanoate + NADP(+) = (S)-2-ethyl-2-hydroxy-3-oxobutanoate + NADPH + H(+) [RHEA:13493]
Step 3 of 4: dihydroxy-acid dehydratase (EC 4.2.1.9). Genes: ilvD (PK98_04140, A0A0B2C0M1)
  (2R,3R)-2,3-dihydroxy-3-methylpentanoate = (S)-3-methyl-2-oxopentanoate + H2O [RHEA:27694]
  (2R)-2,3-dihydroxy-3-methylbutanoate = 3-methyl-2-oxobutanoate + H2O [RHEA:24809]
Step 4 of 4: branched-chain-amino-acid transaminase (EC 2.6.1.42). Genes: PK98_08025 (A0A0B2C307)
  L-leucine + 2-oxoglutarate = 4-methyl-2-oxopentanoate + L-glutamate [RHEA:18321]
  L-valine + 2-oxoglutarate = 3-methyl-2-oxobutanoate + L-glutamate [RHEA:24813]
  L-isoleucine + 2-oxoglutarate = (S)-3-methyl-2-oxopentanoate + L-glutamate [RHEA:24801]
